Pathway: Fatty acid biosynthesis - Petrotoga mobilis
KEGG pathway pmo00061
Organism: Petrotoga mobilis (Prokaryotes > Bacteria > Thermotogota > Petrotoga)
Projected from a reference pathway through KEGG orthologs, so not all of it need apply to this organism.
Class: Metabolism > Lipid metabolism

[Fatty acid biosynthesis, elongation (module M00083, complete in this genome)]
Step 1: Acetyl-[acyl-carrier protein] + Malonyl-[acyl-carrier protein] => Acetoacetyl-[acp]. Acetyl-[acyl-carrier protein] + Malonyl-[acyl-carrier protein] <=> Acetoacetyl-[acp] + CO2 + Acyl-carrier protein (R04355, EC 2.3.1.179). Catalysed by 3-oxoacyl-[acyl-carrier-protein] synthase II: Pmob_1038.
Step 2: Acetoacetyl-[acp] <=> (3R)-3-Hydroxybutanoyl-[acyl-carrier protein]. (3R)-3-Hydroxybutanoyl-[acyl-carrier protein] + NADP+ <=> Acetoacetyl-[acp] + NADPH + H+ (R04533, EC 1.1.1.100). Catalysed by 3-oxoacyl-[acyl-carrier protein] reductase: Pmob_1033, Pmob_0517.
Step 3: (3R)-3-Hydroxybutanoyl-[acyl-carrier protein] <=> But-2-enoyl-[acyl-carrier protein]. (3R)-3-Hydroxybutanoyl-[acyl-carrier protein] <=> But-2-enoyl-[acyl-carrier protein] + H2O (R04428, EC 4.2.1.59). Catalysed by 3-hydroxyacyl-[acyl-carrier-protein] dehydratase: Pmob_1036.
Step 4: But-2-enoyl-[acyl-carrier protein] <=> Butyryl-[acp]. Butyryl-[acp] + NAD+ <=> But-2-enoyl-[acyl-carrier protein] + NADH + H+ (R04429, EC 1.3.1.9). Catalysed by enoyl-[acyl-carrier protein] reductase II: Pmob_1035.
Step 5: Butyryl-[acp] + Malonyl-[acyl-carrier protein] => 3-Oxohexanoyl-[acp]. Butyryl-[acp] + Malonyl-[acyl-carrier protein] <=> 3-Oxohexanoyl-[acp] + CO2 + Acyl-carrier protein (R04952, EC 2.3.1.179). Catalysed by 3-oxoacyl-[acyl-carrier-protein] synthase II: Pmob_1038.
Step 6: 3-Oxohexanoyl-[acp] <=> (3R)-3-Hydroxyhexanoyl-[acyl-carrier protein]. (3R)-3-Hydroxyhexanoyl-[acyl-carrier protein] + NADP+ <=> 3-Oxohexanoyl-[acp] + NADPH + H+ (R04953, EC 1.1.1.100). Catalysed by 3-oxoacyl-[acyl-carrier protein] reductase: Pmob_1033, Pmob_0517.
Step 7: (3R)-3-Hydroxyhexanoyl-[acyl-carrier protein] <=> trans-Hex-2-enoyl-[acp]. (3R)-3-Hydroxyhexanoyl-[acyl-carrier protein] <=> trans-Hex-2-enoyl-[acp] + H2O (R04954, EC 4.2.1.59). Catalysed by 3-hydroxyacyl-[acyl-carrier-protein] dehydratase: Pmob_1036.
Step 8: trans-Hex-2-enoyl-[acp] <=> Hexanoyl-[acp]. Hexanoyl-[acp] + NAD+ <=> trans-Hex-2-enoyl-[acp] + NADH + H+ (R04955, EC 1.3.1.9). Catalysed by enoyl-[acyl-carrier protein] reductase II: Pmob_1035.
Step 9: Hexanoyl-[acp] + Malonyl-[acyl-carrier protein] => 3-Oxooctanoyl-[acp]. Hexanoyl-[acp] + Malonyl-[acyl-carrier protein] <=> 3-Oxooctanoyl-[acp] + CO2 + Acyl-carrier protein (R04957, EC 2.3.1.179). Catalysed by 3-oxoacyl-[acyl-carrier-protein] synthase II: Pmob_1038.
Step 10: 3-Oxooctanoyl-[acp] <=> (3R)-3-Hydroxyoctanoyl-[acyl-carrier protein]. (3R)-3-Hydroxyoctanoyl-[acyl-carrier protein] + NADP+ <=> 3-Oxooctanoyl-[acp] + NADPH + H+ (R04536, EC 1.1.1.100). Catalysed by 3-oxoacyl-[acyl-carrier protein] reductase: Pmob_1033, Pmob_0517.
Step 11: (3R)-3-Hydroxyoctanoyl-[acyl-carrier protein] <=> trans-Oct-2-enoyl-[acp]. (3R)-3-Hydroxyoctanoyl-[acyl-carrier protein] <=> trans-Oct-2-enoyl-[acp] + H2O (R04537, EC 4.2.1.59). Catalysed by 3-hydroxyacyl-[acyl-carrier-protein] dehydratase: Pmob_1036.
Step 12: trans-Oct-2-enoyl-[acp] <=> Octanoyl-[acp]. Octanoyl-[acp] + NAD+ <=> trans-Oct-2-enoyl-[acp] + NADH + H+ (R04958, EC 1.3.1.9). Catalysed by enoyl-[acyl-carrier protein] reductase II: Pmob_1035.
Step 13: Octanoyl-[acp] + Malonyl-[acyl-carrier protein] => 3-Oxodecanoyl-[acp]. Octanoyl-[acp] + Malonyl-[acyl-carrier protein] <=> 3-Oxodecanoyl-[acp] + CO2 + Acyl-carrier protein (R04960, EC 2.3.1.179). Catalysed by 3-oxoacyl-[acyl-carrier-protein] synthase II: Pmob_1038.
Step 14: 3-Oxodecanoyl-[acp] <=> (3R)-3-Hydroxydecanoyl-[acyl-carrier protein]. (3R)-3-Hydroxydecanoyl-[acyl-carrier protein] + NADP+ <=> 3-Oxodecanoyl-[acp] + NADPH (R04534, EC 1.1.1.100). Catalysed by 3-oxoacyl-[acyl-carrier protein] reductase: Pmob_1033, Pmob_0517.
Step 15: (3R)-3-Hydroxydecanoyl-[acyl-carrier protein] <=> trans-Dec-2-enoyl-[acp]. (3R)-3-Hydroxydecanoyl-[acyl-carrier protein] <=> trans-Dec-2-enoyl-[acp] + H2O (R04535, EC 4.2.1.59). Catalysed by 3-hydroxyacyl-[acyl-carrier-protein] dehydratase: Pmob_1036.
Step 16: trans-Dec-2-enoyl-[acp] <=> Decanoyl-[acp]. Decanoyl-[acp] + NAD+ <=> trans-Dec-2-enoyl-[acp] + NADH + H+ (R04961, EC 1.3.1.9). Catalysed by enoyl-[acyl-carrier protein] reductase II: Pmob_1035.
Step 17: Decanoyl-[acp] + Malonyl-[acyl-carrier protein] => 3-Oxododecanoyl-[acp]. Decanoyl-[acp] + Malonyl-[acyl-carrier protein] <=> 3-Oxododecanoyl-[acp] + CO2 + Acyl-carrier protein (R04963, EC 2.3.1.179). Catalysed by 3-oxoacyl-[acyl-carrier-protein] synthase II: Pmob_1038.
Step 18: 3-Oxododecanoyl-[acp] <=> (3R)-3-Hydroxydodecanoyl-[acyl-carrier protein]. (3R)-3-Hydroxydodecanoyl-[acyl-carrier protein] + NADP+ <=> 3-Oxododecanoyl-[acp] + NADPH + H+ (R04964, EC 1.1.1.100). Catalysed by 3-oxoacyl-[acyl-carrier protein] reductase: Pmob_1033, Pmob_0517.
Step 19: (3R)-3-Hydroxydodecanoyl-[acyl-carrier protein] <=> trans-Dodec-2-enoyl-[acp]. (3R)-3-Hydroxydodecanoyl-[acyl-carrier protein] <=> trans-Dodec-2-enoyl-[acp] + H2O (R04965, EC 4.2.1.59). Catalysed by 3-hydroxyacyl-[acyl-carrier-protein] dehydratase: Pmob_1036.
Step 20: trans-Dodec-2-enoyl-[acp] <=> Dodecanoyl-[acyl-carrier protein]. Dodecanoyl-[acyl-carrier protein] + NAD+ <=> trans-Dodec-2-enoyl-[acp] + NADH + H+ (R04724, EC 1.3.1.9). Catalysed by enoyl-[acyl-carrier protein] reductase II: Pmob_1035.
Step 21: Dodecanoyl-[acyl-carrier protein] + Malonyl-[acyl-carrier protein] => 3-Oxotetradecanoyl-[acp]. Dodecanoyl-[acyl-carrier protein] + Malonyl-[acyl-carrier protein] <=> 3-Oxotetradecanoyl-[acp] + CO2 + Acyl-carrier protein (R04726, EC 2.3.1.179). Catalysed by 3-oxoacyl-[acyl-carrier-protein] synthase II: Pmob_1038.
Step 22: 3-Oxotetradecanoyl-[acp] <=> (3R)-3-Hydroxytetradecanoyl-[acyl-carrier protein]. (3R)-3-Hydroxytetradecanoyl-[acyl-carrier protein] + NADP+ <=> 3-Oxotetradecanoyl-[acp] + NADPH + H+ (R04566, EC 1.1.1.100). Catalysed by 3-oxoacyl-[acyl-carrier protein] reductase: Pmob_1033, Pmob_0517.
Step 23: (3R)-3-Hydroxytetradecanoyl-[acyl-carrier protein] <=> trans-Tetradec-2-enoyl-[acp]. (3R)-3-Hydroxytetradecanoyl-[acyl-carrier protein] <=> trans-Tetradec-2-enoyl-[acp] + H2O (R04568, EC 4.2.1.59). Catalysed by 3-hydroxyacyl-[acyl-carrier-protein] dehydratase: Pmob_1036.
Step 24: trans-Tetradec-2-enoyl-[acp] <=> Tetradecanoyl-[acp]. Tetradecanoyl-[acp] + NAD+ <=> trans-Tetradec-2-enoyl-[acp] + NADH + H+ (R04966, EC 1.3.1.9). Catalysed by enoyl-[acyl-carrier protein] reductase II: Pmob_1035.
Step 25: Tetradecanoyl-[acp] + Malonyl-[acyl-carrier protein] => 3-Oxohexadecanoyl-[acp]. Tetradecanoyl-[acp] + Malonyl-[acyl-carrier protein] <=> 3-Oxohexadecanoyl-[acp] + CO2 + Acyl-carrier protein (R04968, EC 2.3.1.179). Catalysed by 3-oxoacyl-[acyl-carrier-protein] synthase II: Pmob_1038.
Step 26: 3-Oxohexadecanoyl-[acp] <=> (3R)-3-Hydroxypalmitoyl-[acyl-carrier protein]. (3R)-3-Hydroxypalmitoyl-[acyl-carrier protein] + NADP+ <=> 3-Oxohexadecanoyl-[acp] + NADPH + H+ (R04543, EC 1.1.1.100). Catalysed by 3-oxoacyl-[acyl-carrier protein] reductase: Pmob_1033, Pmob_0517.
Step 27: (3R)-3-Hydroxypalmitoyl-[acyl-carrier protein] <=> trans-Hexadec-2-enoyl-[acp]. (3R)-3-Hydroxypalmitoyl-[acyl-carrier protein] <=> trans-Hexadec-2-enoyl-[acp] + H2O (R04544, EC 4.2.1.59). Catalysed by 3-hydroxyacyl-[acyl-carrier-protein] dehydratase: Pmob_1036.
Step 28: trans-Hexadec-2-enoyl-[acp] <=> Hexadecanoyl-[acp]. Hexadecanoyl-[acp] + NAD+ <=> trans-Hexadec-2-enoyl-[acp] + NADH + H+ (R04969, EC 1.3.1.9). Catalysed by enoyl-[acyl-carrier protein] reductase II: Pmob_1035.

[Fatty acid biosynthesis, initiation (module M00082, partly present)]
Step 1: Acetyl-CoA <=> Malonyl-CoA. Reaction R00742. No gene is listed for this step.
Step 2: Malonyl-CoA => Malonyl-[acyl-carrier protein]. Malonyl-CoA + Acyl-carrier protein <=> CoA + Malonyl-[acyl-carrier protein] (R01626, EC 2.3.1.39). Catalysed by [acyl-carrier-protein] S-malonyltransferase: Pmob_1034.
Step 3: From the substrate of step 1: Acetyl-CoA => Acetyl-[acyl-carrier protein]. Reaction R01624. No gene is listed for this step.
Step 4: Acetyl-[acyl-carrier protein] + Malonyl-[acyl-carrier protein] => Acetoacetyl-[acp]. Reaction R04355 (Pmob_1038), as in step 1 of module M00083.
Alternative to steps 3-4: Acetyl-CoA + Malonyl-[acyl-carrier protein] => Acetoacetyl-[acp]. Acetyl-CoA + Malonyl-[acyl-carrier protein] <=> Acetoacetyl-[acp] + CoA + CO2 (R10707, EC 2.3.1.180). Catalysed by 3-oxoacyl-[acyl-carrier-protein] synthase III: Pmob_0518.

[Further reactions]
Acyl-[acyl-carrier protein] + Malonyl-[acyl-carrier protein] => 3-Oxoacyl-[acyl-carrier protein]. Acyl-[acyl-carrier protein] + Malonyl-[acyl-carrier protein] <=> 3-Oxoacyl-[acyl-carrier protein] + CO2 + Acyl-carrier protein (R02768, EC 2.3.1.179). Catalysed by 3-oxoacyl-[acyl-carrier-protein] synthase II: Pmob_1038.
3-Oxoacyl-[acyl-carrier protein] <=> (3R)-3-Hydroxyacyl-[acyl-carrier protein]. (3R)-3-Hydroxyacyl-[acyl-carrier protein] + NADP+ <=> 3-Oxoacyl-[acyl-carrier protein] + NADPH + H+ (R02767, EC 1.1.1.100). Catalysed by 3-oxoacyl-[acyl-carrier protein] reductase: Pmob_1033, Pmob_0517.
(3R)-3-Hydroxyacyl-[acyl-carrier protein] <=> trans-2,3-Dehydroacyl-[acyl-carrier protein]. (3R)-3-Hydroxyacyl-[acyl-carrier protein] <=> trans-2,3-Dehydroacyl-[acyl-carrier protein] + H2O (R10208, EC 4.2.1.59). Catalysed by 3-hydroxyacyl-[acyl-carrier-protein] dehydratase: Pmob_1036.
trans-2,3-Dehydroacyl-[acyl-carrier protein] <=> Acyl-[acyl-carrier protein]. Acyl-[acyl-carrier protein] + NAD+ <=> trans-2,3-Dehydroacyl-[acyl-carrier protein] + NADH + H+ (R01403, EC 1.3.1.9). Catalysed by enoyl-[acyl-carrier protein] reductase II: Pmob_1035.
Hexadecanoyl-[acp] + Malonyl-[acyl-carrier protein] => 3-Oxostearoyl-[acp]. Hexadecanoyl-[acp] + Malonyl-[acyl-carrier protein] <=> 3-Oxostearoyl-[acp] + Acyl-carrier protein + CO2 (R07762, EC 2.3.1.179). Catalysed by 3-oxoacyl-[acyl-carrier-protein] synthase II: Pmob_1038.
3-Oxostearoyl-[acp] <=> (3R)-3-Hydroxyoctadecanoyl-[acyl-carrier protein]. 3-Oxostearoyl-[acp] + NADPH + H+ <=> (3R)-3-Hydroxyoctadecanoyl-[acyl-carrier protein] + NADP+ (R07763, EC 1.1.1.100). Catalysed by 3-oxoacyl-[acyl-carrier protein] reductase: Pmob_1033, Pmob_0517.
(3R)-3-Hydroxyoctadecanoyl-[acyl-carrier protein] <=> (2E)-Octadecenoyl-[acp]. (3R)-3-Hydroxyoctadecanoyl-[acyl-carrier protein] <=> (2E)-Octadecenoyl-[acp] + H2O (R07764, EC 2.3.1.-, 4.2.1.-). Catalysed by 3-hydroxyacyl-[acyl-carrier-protein] dehydratase: Pmob_1036.
(2E)-Octadecenoyl-[acp] <=> Octadecanoyl-[acyl-carrier protein]. (2E)-Octadecenoyl-[acp] + NADH + H+ <=> Octadecanoyl-[acyl-carrier protein] + NAD+ (R07765, EC 1.3.1.9). Catalysed by enoyl-[acyl-carrier protein] reductase II: Pmob_1035.

[Other genes on the map]
Pmob_1011: acyl carrier protein [K02078]

[Modules complete in this genome]
Fatty acid biosynthesis, elongation (M00083)
